Organism: Obesumbacterium proteus DSM 2777, genome GCF_001586165.1 (Gammaproteobacteria); 17 of 24 orthologous groups of one pathway present.

- CysG, Uroporphyrinogen-III C-methyltransferase (COG0007; EC 2.1.1.107): DSM2777_RS04910 (WP_061555331.1, 460 aa), DSM2777_RS13885 (WP_061554259.1, 260 aa)
  uroporphyrinogen III + 2 S-adenosyl-L-methionine = precorrin-2 + 2 S-adenosyl-L-homocysteine + H(+)
- CobF, Precorrin-2 methylase (COG2243; EC 2.1.1.130): DSM2777_RS13910 (WP_061555396.1, 237 aa), DSM2777_RS20770 (WP_061555057.1, 237 aa)
  precorrin-2 + S-adenosyl-L-methionine = precorrin-3A + S-adenosyl-L-homocysteine + H(+)
- CobJ, Precorrin-3B methylase (COG1010; EC 2.1.1.131): DSM2777_RS13905 (WP_061554262.1, 241 aa)
  precorrin-3B + S-adenosyl-L-methionine = precorrin-4 + S-adenosyl-L-homocysteine + 3 H(+)
- CobM, Precorrin-4 methylase (COG2875; EC 2.1.1.133;EC 2.1.1.271): DSM2777_RS13900 (WP_061554261.1, 257 aa), DSM2777_RS20795 (WP_043491362.1, 257 aa)
  precorrin-4 + S-adenosyl-L-methionine = precorrin-5 + S-adenosyl-L-homocysteine; Co-precorrin-4 + S-adenosyl-L-methionine = Co-precorrin-5A + S-adenosyl-L-homocysteine + H(+)
- CobL, Precorrin-6B methylase 1 (COG2241; EC 2.1.1.132): DSM2777_RS20805 (WP_046458656.1, 200 aa)
  precorrin-6B + 2 S-adenosyl-L-methionine = precorrin-8X + 2 S-adenosyl-L-homocysteine + CO2 + 3 H(+)
- CobL, Precorrin-6B methylase 2 (COG2242; EC 2.1.1.132): DSM2777_RS06025 (WP_061553427.1, 273 aa), DSM2777_RS13895 (WP_046457926.1, 189 aa), DSM2777_RS20800 (WP_061555060.1, 189 aa)
  precorrin-6B + 2 S-adenosyl-L-methionine = precorrin-8X + 2 S-adenosyl-L-homocysteine + CO2 + 3 H(+)
- CobH, Precorrin-8X methylmutase CbiC/CobH (COG2082; EC 5.4.99.61): DSM2777_RS20815 (WP_046458658.1, 214 aa)
  precorrin-8X + 3 H(+) = hydrogenobyrinate
- CobB, Cobyrinic acid a,c-diamide synthase (COG1797; EC 6.3.5.9;EC6.3.5.11): DSM2777_RS20825 (WP_061555061.1, 454 aa)
  hydrogenobyrinate + 2 L-glutamine + 2 ATP + 2 H2O = hydrogenobyrinate a,c-diamide + 2 L-glutamate + 2 ADP + 2 phosphate + 2 H(+); cob(II)yrinate + 2 L-glutamine + 2 ATP + 2 H2O = cob(II)yrinate a,c diamide + 2 L-glutamate + 2 ADP + 2 phosphate + 2 H(+)
- BtuR, ATP:corrinoid adenosyltransferase (COG2109; EC 2.5.1.17): DSM2777_RS13960 (WP_046457914.1, 196 aa), DSM2777_RS15685 (WP_061554493.1, 196 aa)
  (1) 2 cob(II)alamin + reduced [electron-transfer flavoprotein] + 2 ATP = 2 adenosylcob(III)alamin + 2 triphosphate + oxidized [electron-transfer flavoprotein] + 3 H(+). (2) 2 cob(II)yrinate a,c diamide + reduced [electron-transfer flavoprotein] + 2 ATP = 2 adenosylcob(III)yrinate a,c-diamide + 2 triphosphate + oxidized [electron-transfer flavoprotein] + 3 H(+)
- CobQ, Cobyric acid synthase (COG1492; EC 6.3.5.10): DSM2777_RS13935 (WP_061554264.1, 511 aa), DSM2777_RS20745 (WP_061555055.1, 513 aa)
  adenosylcob(III)yrinate a,c-diamide + 4 L-glutamine + 4 ATP + 4 H2O = adenosylcob(III)yrate + 4 L-glutamate + 4 ADP + 4 phosphate + 4 H(+)
- CbiB, Cobalamin biosynthesis protein CobD/CbiB (COG1270; EC 6.3.1.10): DSM2777_RS20820 (WP_061555451.1, 317 aa)
  (1) (R)-1-aminopropan-2-yl phosphate + adenosylcob(III)yrate + ATP = adenosylcob(III)inamide phosphate + ADP + phosphate + H(+). (2) (R)-1-aminopropan-2-ol + adenosylcob(III)yrate + ATP = adenosylcob(III)inamide + ADP + phosphate + H(+)
- CobU, Adenosyl cobinamide kinase/adenosyl cobinamide phosphate guanylyltransferase (COG2087; EC 2.7.7.62;EC 2.7.1.156): DSM2777_RS20740 (WP_061555450.1, 182 aa)
  adenosylcob(III)inamide phosphate + GTP + H(+) = adenosylcob(III)inamide-GDP + diphosphate; (1) adenosylcob(III)inamide + GTP = adenosylcob(III)inamide phosphate + GDP + H(+). (2) adenosylcob(III)inamide + ATP = adenosylcob(III)inamide phosphate + ADP + H(+)
- CobS, Cobalamin synthase CobS (adenosylcobinamide-GDP ribazoletransferase) (COG0368; EC 2.7.8.26): DSM2777_RS13940 (WP_061554265.1, 252 aa), DSM2777_RS15675 (WP_046457006.1, 245 aa)
  (1) alpha-ribazole + adenosylcob(III)inamide-GDP = adenosylcob(III)alamin + GMP + H(+). (2) alpha-ribazole 5'-phosphate + adenosylcob(III)inamide-GDP = adenosylcob(III)alamin 5'-phosphate + GMP + H(+)
- CbiK, Cobalamin biosynthesis protein CbiK, Co2+ chelatase (COG4822; EC 4.99.1.3): DSM2777_RS20775 (WP_061555058.1, 263 aa)
  (1) Co-sirohydrochlorin + 2 H(+) = sirohydrochlorin + Co(2+). (2) Co-precorrin-2 + 3 H(+) = precorrin-2 + Co(2+)
- CbiG, Cobalt-precorrin 5A hydrolase (COG2073; EC 3.7.1.12): DSM2777_RS20790 (WP_061555059.1, 369 aa)
  Co-precorrin-5A + H2O = Co-precorrin-5B + acetaldehyde + H(+)
- CbiD, Cobalt-precorrin-5B methyltransferase (COG1903; EC 2.1.1.195): DSM2777_RS13890 (WP_237087779.1, 386 aa), DSM2777_RS20810 (WP_046458657.1, 391 aa)
  Co-precorrin-5B + S-adenosyl-L-methionine = Co-precorrin-6A + S-adenosyl-L-homocysteine
- CobT, NaMN:DMB phosphoribosyltransferase (COG2038; EC 2.4.2.21): DSM2777_RS13945 (WP_061554266.1, 354 aa), DSM2777_RS20735 (WP_061555054.1, 349 aa)
  5,6-dimethylbenzimidazole + nicotinate beta-D-ribonucleotide = alpha-ribazole 5'-phosphate + nicotinate + H(+)
Not found in this genome: CobK (COG2099), CobN (COG1429), CobT2 (COG4547), PduO (COG2096), CobY (COG2266), SirB (COG2138), CbiZ (COG1865)

Pathway or system: Cobalamine/B12 biosynthesis.
